L-lysine biosynthesis via DAP pathway in Sanguibacter antarcticus

Class: Amino-acid biosynthesis. Proteins placed by automatic annotation (unreviewed entries).

Sub-pathway: (S)-tetrahydrodipicolinate from L-aspartate
Step 1 of 4: aspartate kinase (EC 2.7.2.4). Genes: ATL42_2255 (A0A2A9E5X3)
  L-aspartate + ATP = 4-phospho-L-aspartate + ADP [RHEA:23776]
Step 2 of 4: aspartate-semialdehyde dehydrogenase (EC 1.2.1.11). Genes: asd (ATL42_2254, A0A2A9E5M5)
  L-aspartate 4-semialdehyde + phosphate + NADP(+) = 4-phospho-L-aspartate + NADPH + H(+) [RHEA:24284]
Step 3 of 4: 4-hydroxy-tetrahydrodipicolinate synthase (EC 4.3.3.7). Genes: dapA (ATL42_1390, A0A2A9E3V5)
  L-aspartate 4-semialdehyde + pyruvate = (2S,4S)-4-hydroxy-2,3,4,5-tetrahydrodipicolinate + H2O + H(+) [RHEA:34171]
Step 4 of 4: 4-hydroxy-tetrahydrodipicolinate reductase (EC 1.17.1.8). Genes: dapB (ATL42_1400, A0A2A9E3W4)
  (S)-2,3,4,5-tetrahydrodipicolinate + NADP(+) + H2O = (2S,4S)-4-hydroxy-2,3,4,5-tetrahydrodipicolinate + NADPH + H(+) [RHEA:35331]
  (S)-2,3,4,5-tetrahydrodipicolinate + NAD(+) + H2O = (2S,4S)-4-hydroxy-2,3,4,5-tetrahydrodipicolinate + NADH + H(+) [RHEA:35323]

Sub-pathway: LL-2,6-diaminopimelate from (S)-tetrahydrodipicolinate (succinylase route)
Step 1 of 3: 2,3,4,5-tetrahydropyridine-2,6-dicarboxylate N-succinyltransferase (EC 2.3.1.117). Genes: dapD (ATL42_1634, A0A2A9E3Y0)
  (S)-2,3,4,5-tetrahydrodipicolinate + succinyl-CoA + H2O = (S)-2-succinylamino-6-oxoheptanedioate + CoA [RHEA:17325]
Step 3 of 3: succinyl-diaminopimelate desuccinylase (EC 3.5.1.18). Genes: ATL42_2618 (A0A2A9E6X1)
  N-succinyl-(2S,6S)-2,6-diaminopimelate + H2O = (2S,6S)-2,6-diaminopimelate + succinate [RHEA:22608]

Sub-pathway: DL-2,6-diaminopimelate from LL-2,6-diaminopimelate
Step 1 of 1: diaminopimelate epimerase (EC 5.1.1.7). Genes: dapF (ATL42_1368, A0A2A9E4L9)
  (2S,6S)-2,6-diaminopimelate = meso-2,6-diaminopimelate [RHEA:15393]

Sub-pathway: L-lysine from DL-2,6-diaminopimelate
Step 1 of 1: diaminopimelate decarboxylase (EC 4.1.1.20). Genes: lysA (ATL42_0447, A0A2A9E1T0)
  meso-2,6-diaminopimelate + H(+) = L-lysine + CO2 [RHEA:15101]
